Organism: Vibrio genomosp. F6 str. FF-238. Proteins placed by automatic annotation (unreviewed entries).

Sub-pathway: chorismate from D-erythrose 4-phosphate and phosphoenolpyruvate
Step 1 of 7: 3-deoxy-7-phosphoheptulonate synthase (EC 2.5.1.54). Genes: A130_06435 (A0A1E5CW22), A130_15500 (A0A1E5CZD7), A130_11945 (A0A1E5D7L1)
  D-erythrose 4-phosphate + phosphoenolpyruvate + H2O = 7-phospho-2-dehydro-3-deoxy-D-arabino-heptonate + phosphate [RHEA:14717]
Step 2 of 7: 3-dehydroquinate synthase (EC 4.2.3.4). Genes: aroB (A130_14110, A0A1E5D2B8)
  7-phospho-2-dehydro-3-deoxy-D-arabino-heptonate = 3-dehydroquinate + phosphate [RHEA:21968]
Step 3 of 7: 3-dehydroquinate dehydratase (EC 4.2.1.10). Genes: aroQ (A130_11630, A0A1E5D6X9)
  3-dehydroquinate = 3-dehydroshikimate + H2O [RHEA:21096]
Step 4 of 7: shikimate dehydrogenase (NADP(+)) (EC 1.1.1.25). Genes: aroE (A130_14495, A0A1E5D201)
  shikimate + NADP(+) = 3-dehydroshikimate + NADPH + H(+) [RHEA:17737]
Step 5 of 7: shikimate kinase (EC 2.7.1.71). Genes: aroK (A130_14115, A0A1E5D2C8)
  shikimate + ATP = 3-phosphoshikimate + ADP + H(+) [RHEA:13121]
Step 6 of 7: 3-phosphoshikimate 1-carboxyvinyltransferase (EC 2.5.1.19). Genes: aroA (A130_02435, A0A1E5D659)
  3-phosphoshikimate + phosphoenolpyruvate = 5-O-(1-carboxyvinyl)-3-phosphoshikimate + phosphate [RHEA:21256]
Step 7 of 7: chorismate synthase (EC 4.2.3.5). Genes: aroC (A130_04055, A0A1E5D1S9)
  5-O-(1-carboxyvinyl)-3-phosphoshikimate = chorismate + phosphate [RHEA:21020]

Pathway: chorismate biosynthesis (metabolic intermediate biosynthesis) in Vibrio genomosp. F6 str. FF-238.
